One subsystem of AGORA2 Clostridioides difficile ERR2221119, a genome-scale metabolic model of Clostridioides difficile ERR2221119, version 2.01: 98 reactions and 5 genes.

reaction | equation | compartment | EC | gene rule | PMID
10-methyl-undecanoyl-ACPmalonyl-[acyl-carrier-protein] C-acyltransferase (decarboxylating) | 10-methyl-undecanoyl-ACP + H+ + Malonyl-[acyl-carrier protein] → 12-methyl-3-oxo-tridecanoyl-ACP + acyl carrier protein + CO2 | cytosol | 2.3.1.41 | ERR2221119.contigs.RAST.CDS.2536 and ERR2221119.contigs.RAST.CDS.2541 | -
12-methyl-3-oxo-tridecanoyl-ACPNADP+ oxidoreductase | 12-methyl-3-oxo-tridecanoyl-ACP + H+ + NADPH ⇌ 12-methyl-3-hydroxy-tridecanoyl-ACP + NADP+ | cytosol | 1.1.1.100 | ERR2221119.contigs.RAST.CDS.3180 or ERR2221119.contigs.RAST.CDS.2539 or ERR2221119.contigs.RAST.CDS.3179 | -
12-methyl-tridecanoyl-ACPmalonyl-[acyl-carrier-protein] C-acyltransferase (decarboxylating) | 12-methyl-tridecanoyl-ACP + H+ + Malonyl-[acyl-carrier protein] → 14-methyl-3-oxo-pentadecanoyl-ACP + acyl carrier protein + CO2 | cytosol | 2.3.1.41 | ERR2221119.contigs.RAST.CDS.2541 and ERR2221119.contigs.RAST.CDS.2536 | -
14-methyl-3-oxo-pentadecanoyl-ACPNADP+ oxidoreductase | 14-methyl-3-oxo-pentadecanoyl-ACP + H+ + NADPH ⇌ 14-methyl-3-hydroxy-pentadecanoyl-ACP + NADP+ | cytosol | 1.1.1.100 | ERR2221119.contigs.RAST.CDS.3180 or ERR2221119.contigs.RAST.CDS.2539 or ERR2221119.contigs.RAST.CDS.3179 | -
2-methylpropionyl-ACPmalonyl-[acyl-carrier-protein] C-acyltransferase (decarboxylating) | 2-methylpropionyl-ACP,isobutyryl-ACP + H+ + Malonyl-[acyl-carrier protein] → 4-methyl-3-oxo-pentanoyl-ACP + acyl carrier protein + CO2 | cytosol | 2.3.1.41 | ERR2221119.contigs.RAST.CDS.2541 and ERR2221119.contigs.RAST.CDS.2536 | -
4-methyl-3-oxo-pentanoyl-ACPNADP+ oxidoreductase | 4-methyl-3-oxo-pentanoyl-ACP + H+ + NADPH ⇌ 4-methyl-3-hydroxy-pentanoyl-ACP + NADP+ | cytosol | 1.1.1.100 | ERR2221119.contigs.RAST.CDS.2539 or ERR2221119.contigs.RAST.CDS.3179 or ERR2221119.contigs.RAST.CDS.3180 | -
3-methylbutanoyl-ACPmalonyl-[acyl-carrier-protein] C-acyltransferase (decarboxylating) | 3-methylbutanoyl-ACP,isovaleryl-ACP + H+ + Malonyl-[acyl-carrier protein] → 5-methyl-3-oxo-hexanoyl-ACP + acyl carrier protein + CO2 | cytosol | 2.3.1.41 | ERR2221119.contigs.RAST.CDS.2541 and ERR2221119.contigs.RAST.CDS.2536 | -
5-methyl-3-oxo-hexanoyl-ACPNADP+ oxidoreductase | 5-methyl-3-oxo-hexanoyl-ACP + H+ + NADPH ⇌ 5-methyl-3-hydroxy-hexanoyl-ACP + NADP+ | cytosol | 1.1.1.100 | ERR2221119.contigs.RAST.CDS.3179 or ERR2221119.contigs.RAST.CDS.2539 or ERR2221119.contigs.RAST.CDS.3180 | -
5-methyl-3-hydroxy-hexanoyl-ACP hydro-lyase | 5-methyl-3-hydroxy-hexanoyl-ACP → 5-methyl-trans-hex-2-enoyl-ACP + H2O | cytosol | 4.2.1.59 | - | -
5mthex2eACP[c][e]:nad[c]P+ oxidoreductase (A-specific) | 5-methyl-trans-hex-2-enoyl-ACP + H+ + NADPH → 5-methyl-hexanoyl-ACP + NADP+ | cytosol | 1.3.1.10 | - | -
5-methyl-hexanoyl-ACPmalonyl-[acyl-carrier-protein] C-acyltransferase (decarboxylating) | 5-methyl-hexanoyl-ACP + H+ + Malonyl-[acyl-carrier protein] → 7-methyl-3-oxo-octanoyl-ACP + acyl carrier protein + CO2 | cytosol | 2.3.1.41 | ERR2221119.contigs.RAST.CDS.2541 and ERR2221119.contigs.RAST.CDS.2536 | -
7-methyl-3-oxo-octanoyl-ACPNADP+ oxidoreductase | 7-methyl-3-oxo-octanoyl-ACP + H+ + NADPH ⇌ 7-methyl-3-hydroxy-octanoyl-ACP + NADP+ | cytosol | 1.1.1.100 | ERR2221119.contigs.RAST.CDS.2539 or ERR2221119.contigs.RAST.CDS.3179 or ERR2221119.contigs.RAST.CDS.3180 | -
7-methyl-3-hydroxy-octanoyl-ACP hydro-lyase | 7-methyl-3-hydroxy-octanoyl-ACP → 7-methyl-trans-oct-2-enoyl-ACP + H2O | cytosol | 4.2.1.59 | - | -
7mtoct2eACP[c][e]:nad[c]P+ oxidoreductase (A-specific) | 7-methyl-trans-oct-2-enoyl-ACP + H+ + NADPH → 7-methyl-octanoyl-ACP + NADP+ | cytosol | 1.3.1.10 | - | -
7-methyl-octanoyl-ACPmalonyl-[acyl-carrier-protein] C-acyltransferase (decarboxylating) | 7-methyl-octanoyl-ACP + H+ + Malonyl-[acyl-carrier protein] → 9-methyl-3-oxo-decanoyl-ACP + acyl carrier protein + CO2 | cytosol | 2.3.1.41 | ERR2221119.contigs.RAST.CDS.2536 and ERR2221119.contigs.RAST.CDS.2541 | -
9-methyl-3-oxo-decanoyl-ACPNADP+ oxidoreductase | 9-methyl-3-oxo-decanoyl-ACP + H+ + NADPH ⇌ 9-methyl-3-hydroxy-decanoyl-ACP + NADP+ | cytosol | 1.1.1.100 | ERR2221119.contigs.RAST.CDS.2539 or ERR2221119.contigs.RAST.CDS.3179 or ERR2221119.contigs.RAST.CDS.3180 | -
9-methyl-3-hydroxy-decanoyl-ACP hydro-lyase | 9-methyl-3-hydroxy-decanoyl-ACP → 9-methyl-trans-dec-2-enoyl-ACP + H2O | cytosol | 4.2.1.59 | - | -
9mtdec2eACP[c][e]:nad[c]P+ oxidoreductase (A-specific | 9-methyl-trans-dec-2-enoyl-ACP + H+ + NADPH → 9-methyl-decanoyl-ACP + NADP+ | cytosol | 1.3.1.10 | - | -
9-methyl-decanoyl-ACPmalonyl-[acyl-carrier-protein] C-acyltransferase (decarboxylating) | 9-methyl-decanoyl-ACP + H+ + Malonyl-[acyl-carrier protein] → 11-methyl-3-oxo-dodecanoyl-ACP + acyl carrier protein + CO2 | cytosol | 2.3.1.41 | ERR2221119.contigs.RAST.CDS.2536 and ERR2221119.contigs.RAST.CDS.2541 | -
11-methyl-3-oxo-dodecanoyl-ACPNADP+ oxidoreductase | 11-methyl-3-oxo-dodecanoyl-ACP + H+ + NADPH ⇌ 11-methyl-3-hydroxy-dodecanoyl-ACP + NADP+ | cytosol | 1.1.1.100 | ERR2221119.contigs.RAST.CDS.3179 or ERR2221119.contigs.RAST.CDS.2539 or ERR2221119.contigs.RAST.CDS.3180 | -
11-methyl-3-hydroxy-dodecanoyl-ACP hydro-lyase | 11-methyl-3-hydroxy-dodecanoyl-ACP → 11-methyl-trans-dodec-2-enoyl-ACP + H2O | cytosol | 4.2.1.59 | - | -
11mtddec2eACP[c][e]:nad[c]P+ oxidoreductase (A-specific) | 11-methyl-trans-dodec-2-enoyl-ACP + H+ + NADPH → 11-methyl-dodecanoyl-ACP + NADP+ | cytosol | 1.3.1.10 | - | -
11-methyl-dodecanoyl-ACPmalonyl-[acyl-carrier-protein] C-acyltransferase (decarboxylating) | 11-methyl-dodecanoyl-ACP + H+ + Malonyl-[acyl-carrier protein] → 13-methyl-3-oxo-tetra-decanoyl-ACP + acyl carrier protein + CO2 | cytosol | 2.3.1.41 | ERR2221119.contigs.RAST.CDS.2536 and ERR2221119.contigs.RAST.CDS.2541 | -
13-methyl-3-oxo-tetra-decanoyl-ACPNADP+ oxidoreductase | 13-methyl-3-oxo-tetra-decanoyl-ACP + H+ + NADPH ⇌ 13-methyl-3-hydroxy-tetra-decanoyl-ACP + NADP+ | cytosol | 1.1.1.100 | ERR2221119.contigs.RAST.CDS.3180 or ERR2221119.contigs.RAST.CDS.2539 or ERR2221119.contigs.RAST.CDS.3179 | -
13-methyl-3-hydroxy-tetra-decanoyl-ACP hydro-lyase | 13-methyl-3-hydroxy-tetra-decanoyl-ACP → 13-methyl-trans-tetra-dec-2-enoyl-ACP + H2O | cytosol | 4.2.1.59 | - | -
13mtmrs2eACP[c][e]:nad[c]P+ oxidoreductase (A-specific) | 13-methyl-trans-tetra-dec-2-enoyl-ACP + H+ + NADPH → 13-methyl-tetra-decanoyl-ACP + NADP+ | cytosol | 1.3.1.10 | - | -
13-methyl-tetra-decanoyl-ACPmalonyl-[acyl-carrier-protein] C-acyltransferase (decarboxylating) | 13-methyl-tetra-decanoyl-ACP + H+ + Malonyl-[acyl-carrier protein] → 15-methyl-3-oxo-hexa-decanoyl-ACP + acyl carrier protein + CO2 | cytosol | 2.3.1.41 | ERR2221119.contigs.RAST.CDS.2536 and ERR2221119.contigs.RAST.CDS.2541 | -
15-methyl-3-oxo-hexa-decanoyl-ACPNADP+ oxidoreductase | 15-methyl-3-oxo-hexa-decanoyl-ACP + H+ + NADPH ⇌ 15-methyl-3-hydroxy-hexa-decanoyl-ACP + NADP+ | cytosol | 1.1.1.100 | ERR2221119.contigs.RAST.CDS.2539 or ERR2221119.contigs.RAST.CDS.3179 or ERR2221119.contigs.RAST.CDS.3180 | -
15-methyl-3-hydroxy-hexa-decanoyl-ACP hydro-lyase | 15-methyl-3-hydroxy-hexa-decanoyl-ACP → 15-methyl-trans-hexa-dec-2-enoyl-ACP + H2O | cytosol | 4.2.1.59 | - | -
15mtpalm2eACP[c][e]:nad[c]P+ oxidoreductase (A-specific) | 15-methyl-trans-hexa-dec-2-enoyl-ACP + H+ + NADPH → 15-methyl-hexa-decanoyl-ACP + NADP+ | cytosol | 1.3.1.10 | - | -
4-methyl-3-oxo-hexanoyl-ACPmalonyl-[acyl-carrier-protein] C-acyltransferase (decarboxylating) | 2-methylbutanoyl-ACP,2-methylbutyryl-ACP + H+ + Malonyl-[acyl-carrier protein] → 4-methyl-3-oxo-hexanoyl-ACP + acyl carrier protein + CO2 | cytosol | 2.3.1.41 | ERR2221119.contigs.RAST.CDS.2541 and ERR2221119.contigs.RAST.CDS.2536 | -
4-methyl-3-oxo-hexanoyl-ACPNADP+ oxidoreductase | 4-methyl-3-oxo-hexanoyl-ACP + H+ + NADPH ⇌ 4-methyl-3-hydroxy-hexanoyl-ACP + NADP+ | cytosol | 1.1.1.100 | ERR2221119.contigs.RAST.CDS.3179 or ERR2221119.contigs.RAST.CDS.2539 or ERR2221119.contigs.RAST.CDS.3180 | -
4-methyl-3-hydroxy-hexanoyl-ACP hydro-lyase | 4-methyl-3-hydroxy-hexanoyl-ACP → 4-methyl-trans-hex-2-enoyl-ACP + H2O | cytosol | 4.2.1.59 | - | -
4mthex2eACP[c][e]:nad[c]P+ oxidoreductase (A-specific) | 4-methyl-trans-hex-2-enoyl-ACP + H+ + NADPH → 4-methyl-hexanoyl-ACP + NADP+ | cytosol | 1.3.1.10 | - | -
4-methyl-hexanoyl-ACPmalonyl-[acyl-carrier-protein] C-acyltransferase (decarboxylating) | 4-methyl-hexanoyl-ACP + H+ + Malonyl-[acyl-carrier protein] → 6-methyl-3-oxo-octanoyl-ACP + acyl carrier protein + CO2 | cytosol | 2.3.1.41 | ERR2221119.contigs.RAST.CDS.2536 and ERR2221119.contigs.RAST.CDS.2541 | -
6-methyl-3-oxo-octanoyl-ACPNADP+ oxidoreductase | 6-methyl-3-oxo-octanoyl-ACP + H+ + NADPH ⇌ 6-methyl-3-hydroxy-octanoyl-ACP + NADP+ | cytosol | 1.1.1.100 | ERR2221119.contigs.RAST.CDS.3180 or ERR2221119.contigs.RAST.CDS.2539 or ERR2221119.contigs.RAST.CDS.3179 | -
6-methyl-3-hydroxy-octanoyl-ACP hydro-lyase | 6-methyl-3-hydroxy-octanoyl-ACP → 6-methyl-trans-oct-2-enoyl-ACP + H2O | cytosol | 4.2.1.59 | - | -
6mtoct2eACP[c][e]:nad[c]P+ oxidoreductase (A-specific) | 6-methyl-trans-oct-2-enoyl-ACP + H+ + NADPH → 6-methyl-octanoyl-ACP + NADP+ | cytosol | 1.3.1.10 | - | -
6-methyl-octanoyl-ACPmalonyl-[acyl-carrier-protein] C-acyltransferase (decarboxylating) | 6-methyl-octanoyl-ACP + H+ + Malonyl-[acyl-carrier protein] → 8-methyl-3-oxo-decanoyl-ACP + acyl carrier protein + CO2 | cytosol | 2.3.1.41 | ERR2221119.contigs.RAST.CDS.2536 and ERR2221119.contigs.RAST.CDS.2541 | -
8-methyl-3-oxo-decanoyl-ACPNADP+ oxidoreductase | 8-methyl-3-oxo-decanoyl-ACP + H+ + NADPH ⇌ 8-methyl-3-hydroxy-decanoyl-ACP + NADP+ | cytosol | 1.1.1.100 | ERR2221119.contigs.RAST.CDS.2539 or ERR2221119.contigs.RAST.CDS.3179 or ERR2221119.contigs.RAST.CDS.3180 | -
8-methyl-3-hydroxy-decanoyl-ACP hydro-lyase | 8-methyl-3-hydroxy-decanoyl-ACP → 8-methyl-trans-dec-2-enoyl-ACP + H2O | cytosol | 4.2.1.59 | - | -
8mtdec2eACP[c][e]:nad[c]P+ oxidoreductase (A-specific) | 8-methyl-trans-dec-2-enoyl-ACP + H+ + NADPH → 8-methyl-decanoyl-ACP + NADP+ | cytosol | 1.3.1.10 | - | -
8-methyl-decanoyl-ACPmalonyl-[acyl-carrier-protein] C-acyltransferase (decarboxylating) | 8-methyl-decanoyl-ACP + H+ + Malonyl-[acyl-carrier protein] → 10-methyl-3-oxo-dodecanoyl-ACP + acyl carrier protein + CO2 | cytosol | 2.3.1.41 | ERR2221119.contigs.RAST.CDS.2541 and ERR2221119.contigs.RAST.CDS.2536 | -
10-methyl-3-oxo-dodecanoyl-ACPNADP+ oxidoreductase | 10-methyl-3-oxo-dodecanoyl-ACP + H+ + NADPH ⇌ 10-methyl-3-hydroxy-dodecanoyl-ACP + NADP+ | cytosol | 1.1.1.100 | ERR2221119.contigs.RAST.CDS.2539 or ERR2221119.contigs.RAST.CDS.3179 or ERR2221119.contigs.RAST.CDS.3180 | -
10-methyl-3-hydroxy-dodecanoyl-ACP hydro-lyase | 10-methyl-3-hydroxy-dodecanoyl-ACP → 10-methyl-trans-dodec-2-enoyl-ACP + H2O | cytosol | 4.2.1.59 | - | -
10mtddec2eACP[c][e]:nad[c]P+ oxidoreductase (A-specific) | 10-methyl-trans-dodec-2-enoyl-ACP + H+ + NADPH → 10-methyl-dodecanoyl-ACP + NADP+ | cytosol | 1.3.1.10 | - | -
10-methyl-dodecanoyl-ACPmalonyl-[acyl-carrier-protein] C-acyltransferase (decarboxylating) | 10-methyl-dodecanoyl-ACP + H+ + Malonyl-[acyl-carrier protein] → 12-methyl-3-oxo-tetra-decanoyl-ACP + acyl carrier protein + CO2 | cytosol | 2.3.1.41 | ERR2221119.contigs.RAST.CDS.2541 and ERR2221119.contigs.RAST.CDS.2536 | -
12-methyl-3-oxo-tetra-decanoyl-ACPNADP+ oxidoreductase | 12-methyl-3-oxo-tetra-decanoyl-ACP + H+ + NADPH ⇌ 12-methyl-3-hydroxy-tetra-decanoyl-ACP + NADP+ | cytosol | 1.1.1.100 | ERR2221119.contigs.RAST.CDS.3179 or ERR2221119.contigs.RAST.CDS.2539 or ERR2221119.contigs.RAST.CDS.3180 | -
12-methyl-3-hydroxy-tetra-decanoyl-ACP hydro-lyase | 12-methyl-3-hydroxy-tetra-decanoyl-ACP → 12-methyl-trans-tetra-dec-2-enoyl-ACP + H2O | cytosol | 4.2.1.59 | - | -
12mtmrs2eACP[c][e]:nad[c]P+ oxidoreductase (A-specific) | 12-methyl-trans-tetra-dec-2-enoyl-ACP + H+ + NADPH → 12-methyl-tetra-decanoyl-ACP + NADP+ | cytosol | 1.3.1.10 | - | -
12-methyl-tetra-decanoyl-ACPmalonyl-[acyl-carrier-protein] C-acyltransferase (decarboxylating) | 12-methyl-tetra-decanoyl-ACP + H+ + Malonyl-[acyl-carrier protein] → 14-methyl-3-oxo-hexa-decanoyl-ACP + acyl carrier protein + CO2 | cytosol | 2.3.1.41 | ERR2221119.contigs.RAST.CDS.2541 and ERR2221119.contigs.RAST.CDS.2536 | -
14-methyl-3-oxo-hexa-decanoyl-ACPNADP+ oxidoreductase | 14-methyl-3-oxo-hexa-decanoyl-ACP + H+ + NADPH ⇌ 14-methyl-3-hydroxy-hexa-decanoyl-ACP + NADP+ | cytosol | 1.1.1.100 | ERR2221119.contigs.RAST.CDS.3179 or ERR2221119.contigs.RAST.CDS.2539 or ERR2221119.contigs.RAST.CDS.3180 | -
14-methyl-3-hydroxy-hexa-decanoyl-ACP hydro-lyase | 14-methyl-3-hydroxy-hexa-decanoyl-ACP → 14-methyl-trans-hexa-dec-2-enoyl-ACP + H2O | cytosol | 4.2.1.59 | - | -
14mtpalm2eACP[c][e]:nad[c]P+ oxidoreductase (A-specific) | 14-methyl-trans-hexa-dec-2-enoyl-ACP + H+ + NADPH → 14-methyl-hexa-decanoyl-ACP + NADP+ | cytosol | 1.3.1.10 | - | -
4-methyl-pentanoyl-ACPmalonyl-[acyl-carrier-protein] C-acyltransferase (decarboxylating) | 4-methyl-pentanoyl-ACP + H+ + Malonyl-[acyl-carrier protein] → 6-methyl-3-oxo-heptanoyl-ACP + acyl carrier protein + CO2 | cytosol | 2.3.1.41 | ERR2221119.contigs.RAST.CDS.2541 and ERR2221119.contigs.RAST.CDS.2536 | -
6-methyl-3-oxo-heptanoyl-ACPNADP+ oxidoreductase | 6-methyl-3-oxo-heptanoyl-ACP + H+ + NADPH ⇌ 6-methyl-3-hydroxy-heptanoyl-ACP + NADP+ | cytosol | 1.1.1.100 | ERR2221119.contigs.RAST.CDS.3180 or ERR2221119.contigs.RAST.CDS.3179 or ERR2221119.contigs.RAST.CDS.2539 | -
6-methyl-heptanoyl-ACPmalonyl-[acyl-carrier-protein] C-acyltransferase (decarboxylating) | 6-methyl-heptanoyl-ACP + H+ + Malonyl-[acyl-carrier protein] → 8-methyl-3-oxo-nonanoyl-ACP + acyl carrier protein + CO2 | cytosol | 2.3.1.41 | ERR2221119.contigs.RAST.CDS.2536 and ERR2221119.contigs.RAST.CDS.2541 | -
8-methyl-3-oxo-nonanoyl-ACPNADP+ oxidoreductase | 8-methyl-3-oxo-nonanoyl-ACP + H+ + NADPH ⇌ 8-methyl-3-hydroxy-nonanoyl-ACP + NADP+ | cytosol | 1.1.1.100 | ERR2221119.contigs.RAST.CDS.3180 or ERR2221119.contigs.RAST.CDS.2539 or ERR2221119.contigs.RAST.CDS.3179 | -
8-methyl-nonanoyl-ACPmalonyl-[acyl-carrier-protein] C-acyltransferase (decarboxylating) | 8-methyl-nonanoyl-ACP + H+ + Malonyl-[acyl-carrier protein] → 10-methyl-3-oxo-undecanoyl-ACP + acyl carrier protein + CO2 | cytosol | 2.3.1.41 | ERR2221119.contigs.RAST.CDS.2541 and ERR2221119.contigs.RAST.CDS.2536 | -
10-methyl-3-oxo-undecanoyl-ACPNADP+ oxidoreductase | 10-methyl-3-oxo-undecanoyl-ACP + H+ + NADPH ⇌ 10-methyl-3-hydroxy-undecanoyl-ACP + NADP+ | cytosol | 1.1.1.100 | ERR2221119.contigs.RAST.CDS.3180 or ERR2221119.contigs.RAST.CDS.2539 or ERR2221119.contigs.RAST.CDS.3179 | -
3-hydroxyacyl-CoA dehydratase (3-hydroxyisobutyryl-CoA) | 2-Methylprop-2-enoyl-CoA + H2O → (S)-3-Hydroxyisobutyryl-CoA | cytosol | 4.2.1.17 | - | -
3-hydroxyacyl-CoA ((R)-3-hydroxybutanoyl-CoA) | (R)-3-hydroxybutanoyl-CoA(4-) ⇌ crotonoyl-CoA(4-) + H2O | cytosol | 4.2.1.55 | - | -
3-hydroxyacyl-CoA dehydratase (3-hydroxybutanoyl-CoA) | (S)-3-hydroxybutanoyl-CoA(4-) ⇌ crotonoyl-CoA(4-) + H2O | cytosol | 4.2.1.17 | - | -
2-Methylprop-2-enoyl-CoA (2-Methylbut-2-enoyl-CoA) | 2-methylcrotonoyl-CoA(4-) + H2O ⇌ (2S,3S)-3-hydroxy-2-methylbutanoyl-CoA(4-) | cytosol | 4.2.1.17 | - | -
3-hydroxyacyl-CoA dehydrogenase (2-Methylacetoacetyl-CoA) | (2S,3S)-3-hydroxy-2-methylbutanoyl-CoA(4-) + NAD+ ⇌ 2-methylacetoacetyl-CoA(4-) + H+ + NADH | cytosol | 1.1.1.35 | - | -
3-hydroxyacyl-CoA dehydrogenase (acetoacetyl-CoA) | Acetoacetyl-CoA + H+ + NADH ⇌ (S)-3-hydroxybutanoyl-CoA(4-) + NAD+ | cytosol | 1.1.1.35 | - | -
beta-ketoacyl-ACP synthase | Acetyl-ACP + H+ + Malonyl-[acyl-carrier protein] → acyl carrier protein + Acetoacetyl-ACP + CO2 | cytosol | 2.3.1.41 | ERR2221119.contigs.RAST.CDS.2536 and ERR2221119.contigs.RAST.CDS.2541 | -
3-oxoacyl-[acyl-carrier-protein] reductase (n-C4:0) | Acetoacetyl-ACP + H+ + NADPH ⇌ (3R)-3-Hydroxyacyl-[acyl-carrier protein] + NADP+ | cytosol | 1.1.1.100 | ERR2221119.contigs.RAST.CDS.2539 or ERR2221119.contigs.RAST.CDS.3179 or ERR2221119.contigs.RAST.CDS.3180 | -
3-hydroxyacyl-[acyl-carrier-protein] dehydratase (n-C4:0) | (3R)-3-Hydroxyacyl-[acyl-carrier protein] → But-2-enoyl-[acyl-carrier protein] + H2O | cytosol | 4.2.1.59 | - | -
enoyl-[acyl-carrier-protein] reductase (NADH) (n-C4:0) | But-2-enoyl-[acyl-carrier protein] + H+ + NADH → Butyryl-ACP (n-C4:0ACP) + NAD+ | cytosol | 1.3.1.9 | - | -
3-oxoacyl-[acyl-carrier-protein] synthase (n-C6:0) | Butyryl-ACP (n-C4:0ACP) + H+ + Malonyl-[acyl-carrier protein] → 3-Oxohexanoyl-[acyl-carrier protein] + acyl carrier protein + CO2 | cytosol | 2.3.1.41 | ERR2221119.contigs.RAST.CDS.2536 and ERR2221119.contigs.RAST.CDS.2541 | -
3-oxoacyl-[acyl-carrier-protein] reductase (n-C6:0) | 3-Oxohexanoyl-[acyl-carrier protein] + H+ + NADPH ⇌ (R)-3-Hydroxyhexanoyl-[acyl-carrier protein] + NADP+ | cytosol | 1.1.1.100 | ERR2221119.contigs.RAST.CDS.3180 or ERR2221119.contigs.RAST.CDS.2539 or ERR2221119.contigs.RAST.CDS.3179 | -
3-hydroxyacyl-[acyl-carrier-protein] dehydratase (n-C6:0) | (R)-3-Hydroxyhexanoyl-[acyl-carrier protein] → H2O + trans-Hex-2-enoyl-[acyl-carrier protein] | cytosol | 4.2.1.59 | - | -
enoyl-[acyl-carrier-protein] reductase (NADH) (n-C6:0) | H+ + NADH + trans-Hex-2-enoyl-[acyl-carrier protein] → Hexanoyl-ACP (n-C6:0ACP) + NAD+ | cytosol | 1.3.1.9 | - | -
3-oxoacyl-[acyl-carrier-protein] synthase (n-C8:0) | H+ + Hexanoyl-ACP (n-C6:0ACP) + Malonyl-[acyl-carrier protein] → 3-Oxooctanoyl-[acyl-carrier protein] + acyl carrier protein + CO2 | cytosol | 2.3.1.41 | ERR2221119.contigs.RAST.CDS.2536 and ERR2221119.contigs.RAST.CDS.2541 | -
3-oxoacyl-[acyl-carrier-protein] reductase (n-C8:0) | 3-Oxooctanoyl-[acyl-carrier protein] + H+ + NADPH ⇌ (R)-3-Hydroxyoctanoyl-[acyl-carrier protein] + NADP+ | cytosol | 1.1.1.100 | ERR2221119.contigs.RAST.CDS.2539 or ERR2221119.contigs.RAST.CDS.3179 or ERR2221119.contigs.RAST.CDS.3180 | -
3-hydroxyacyl-[acyl-carrier-protein] dehydratase (n-C8:0) | (R)-3-Hydroxyoctanoyl-[acyl-carrier protein] → H2O + trans-Oct-2-enoyl-[acyl-carrier protein] | cytosol | 4.2.1.59 | - | -
enoyl-[acyl-carrier-protein] reductase (NADH) (n-C8:0) | H+ + NADH + trans-Oct-2-enoyl-[acyl-carrier protein] → NAD+ + Octanoyl-ACP (n-C8:0ACP) | cytosol | 1.3.1.9 | - | -
3-oxoacyl-[acyl-carrier-protein] synthase (n-C10:0) | H+ + Malonyl-[acyl-carrier protein] + Octanoyl-ACP (n-C8:0ACP) → 3-Oxodecanoyl-[acyl-carrier protein] + acyl carrier protein + CO2 | cytosol | 2.3.1.41 | ERR2221119.contigs.RAST.CDS.2536 and ERR2221119.contigs.RAST.CDS.2541 | -
3-oxoacyl-[acyl-carrier-protein] reductase (n-C10:0) | 3-Oxodecanoyl-[acyl-carrier protein] + H+ + NADPH ⇌ (R)-3-Hydroxydecanoyl-[acyl-carrier protein] + NADP+ | cytosol | 1.1.1.100 | ERR2221119.contigs.RAST.CDS.3179 or ERR2221119.contigs.RAST.CDS.2539 or ERR2221119.contigs.RAST.CDS.3180 | -
3-hydroxyacyl-[acyl-carrier-protein] dehydratase (n-C10:0) | (R)-3-Hydroxydecanoyl-[acyl-carrier protein] → H2O + trans-Dec-2-enoyl-[acyl-carrier protein] | cytosol | 4.2.1.59 | - | -
enoyl-[acyl-carrier-protein] reductase (NADH) (n-C10:0) | H+ + NADH + trans-Dec-2-enoyl-[acyl-carrier protein] → Decanoyl-ACP (n-C10:0ACP) + NAD+ | cytosol | 1.3.1.9 | - | -
3-oxoacyl-[acyl-carrier-protein] synthase (n-C12:0) | Decanoyl-ACP (n-C10:0ACP) + H+ + Malonyl-[acyl-carrier protein] → 3-Oxododecanoyl-[acyl-carrier protein] + acyl carrier protein + CO2 | cytosol | 2.3.1.41 | ERR2221119.contigs.RAST.CDS.2536 and ERR2221119.contigs.RAST.CDS.2541 | -
3-oxoacyl-[acyl-carrier-protein] reductase (n-C12:0) | 3-Oxododecanoyl-[acyl-carrier protein] + H+ + NADPH ⇌ (R)-3-Hydroxydodecanoyl-[acyl-carrier protein] + NADP+ | cytosol | 1.1.1.100 | ERR2221119.contigs.RAST.CDS.2539 or ERR2221119.contigs.RAST.CDS.3179 or ERR2221119.contigs.RAST.CDS.3180 | -
3-hydroxyacyl-[acyl-carrier-protein] dehydratase (n-C12:0) | (R)-3-Hydroxydodecanoyl-[acyl-carrier protein] → H2O + trans-Dodec-2-enoyl-[acyl-carrier protein] | cytosol | 4.2.1.59 | - | -
enoyl-[acyl-carrier-protein] reductase (NADH) (n-C12:0) | H+ + NADH + trans-Dodec-2-enoyl-[acyl-carrier protein] → Dodecanoyl-ACP (n-C12:0ACP) + NAD+ | cytosol | 1.3.1.9 | - | -
3-oxoacyl-[acyl-carrier-protein] synthase (n-C14:0) | Dodecanoyl-ACP (n-C12:0ACP) + H+ + Malonyl-[acyl-carrier protein] → 3-Oxotetradecanoyl-[acyl-carrier protein] + acyl carrier protein + CO2 | cytosol | 2.3.1.41 | ERR2221119.contigs.RAST.CDS.2541 and ERR2221119.contigs.RAST.CDS.2536 | -
3-oxoacyl-[acyl-carrier-protein] reductase (n-C14:0) | 3-Oxotetradecanoyl-[acyl-carrier protein] + H+ + NADPH ⇌ (R)-3-Hydroxytetradecanoyl-[acyl-carrier protein] + NADP+ | cytosol | 1.1.1.100 | ERR2221119.contigs.RAST.CDS.3180 or ERR2221119.contigs.RAST.CDS.3179 or ERR2221119.contigs.RAST.CDS.2539 | -
3-hydroxyacyl-[acyl-carrier-protein] dehydratase (n-C14:0) | (R)-3-Hydroxytetradecanoyl-[acyl-carrier protein] → H2O + trans-Tetradec-2-enoyl-[acyl-carrier protein] | cytosol | 4.2.1.59 | - | -
enoyl-[acyl-carrier-protein] reductase (NADH) (n-C14:0) | H+ + NADH + trans-Tetradec-2-enoyl-[acyl-carrier protein] → Myristoyl-ACP (n-C14:0ACP) + NAD+ | cytosol | 1.3.1.9 | - | -
3-oxoacyl-[acyl-carrier-protein] synthase (n-C16:0) | H+ + Malonyl-[acyl-carrier protein] + Myristoyl-ACP (n-C14:0ACP) → 3-Oxohexadecanoyl-[acyl-carrier protein] + acyl carrier protein + CO2 | cytosol | 2.3.1.41 | ERR2221119.contigs.RAST.CDS.2541 and ERR2221119.contigs.RAST.CDS.2536 | -
3-oxoacyl-[acyl-carrier-protein] reductase (n-C16:0) | 3-Oxohexadecanoyl-[acyl-carrier protein] + H+ + NADPH ⇌ R-3-hydroxypalmitoyl-[acyl-carrier protein] + NADP+ | cytosol | 1.1.1.100 | ERR2221119.contigs.RAST.CDS.3180 or ERR2221119.contigs.RAST.CDS.2539 or ERR2221119.contigs.RAST.CDS.3179 | -
3-hydroxyacyl-[acyl-carrier-protein] dehydratase (n-C16:0) | R-3-hydroxypalmitoyl-[acyl-carrier protein] → H2O + trans-Hexadec-2-enoyl-[acyl-carrier protein] | cytosol | 4.2.1.59 | - | -
enoyl-[acyl-carrier-protein] reductase (NADH) (n-C16:0) | H+ + NADH + trans-Hexadec-2-enoyl-[acyl-carrier protein] → NAD+ + Palmitoyl-ACP (n-C16:0ACP) | cytosol | 1.3.1.9 | - | -
3-oxoacyl-[acyl-carrier-protein] synthase (n-C18:0) | H+ + Malonyl-[acyl-carrier protein] + Palmitoyl-ACP (n-C16:0ACP) → 3-Oxooctadecanoyl-[acyl-carrier protein] + acyl carrier protein + CO2 | cytosol | 2.3.1.41 | ERR2221119.contigs.RAST.CDS.2541 and ERR2221119.contigs.RAST.CDS.2536 | -
3-oxoacyl-[acyl-carrier-protein] reductase (n-C18:0) | 3-Oxooctadecanoyl-[acyl-carrier protein] + H+ + NADPH ⇌ (R)-3-Hydroxyoctadecanoyl-[acyl-carrier protein] + NADP+ | cytosol | 1.1.1.100 | ERR2221119.contigs.RAST.CDS.3180 or ERR2221119.contigs.RAST.CDS.2539 or ERR2221119.contigs.RAST.CDS.3179 | -
3-hydroxyacyl-[acyl-carrier-protein] dehydratase (n-C18:0) | (R)-3-Hydroxyoctadecanoyl-[acyl-carrier protein] → H2O + trans-octadec-2-enoyl-[acyl-carrier protein] | cytosol | 4.2.1.59 | - | -
enoyl-[acyl-carrier-protein] reductase (NADH) (n-C18:0) | H+ + NADH + trans-octadec-2-enoyl-[acyl-carrier protein] → NAD+ + Octadecanoyl-ACP (n-C18:0ACP) | cytosol | 1.3.1.9 | - | -

Genes: ERR2221119.contigs.RAST.CDS.3179, ERR2221119.contigs.RAST.CDS.2539, ERR2221119.contigs.RAST.CDS.3180, ERR2221119.contigs.RAST.CDS.2536, ERR2221119.contigs.RAST.CDS.2541

Subsystem: Fatty acid synthesis